Pathway: One carbon pool by folate - Uruburuella testudinis
KEGG pathway ute00670
Organism: Uruburuella testudinis (Prokaryotes > Bacteria > Betaproteobacteria > Uruburuella)
Derived from the reference map by orthology, which does not show that the pathway is active here.
Only part of this genome's gene assignments is listed here.
Class: Metabolism > Metabolism of cofactors and vitamins

## C1-unit interconversion, prokaryotes (module M00140, complete in this genome)
Step 1: Tetrahydrofolate <=> 5,10-Methylenetetrahydrofolate. 5,10-Methylenetetrahydrofolate + Glycine + H2O <=> Tetrahydrofolate + L-Serine (R00945, EC 2.1.2.1). Catalysed by glycine hydroxymethyltransferase: LVJ83_06965.
Step 2: 5,10-Methylenetetrahydrofolate <=> 5,10-Methenyltetrahydrofolate. 5,10-Methylenetetrahydrofolate + NADP+ <=> 5,10-Methenyltetrahydrofolate + NADPH (R01220, EC 1.5.1.5). Catalysed by methylenetetrahydrofolate dehydrogenase (NADP+) / methenyltetrahydrofolate cyclohydrolase: folD (LVJ83_02285).
Step 3: 5,10-Methenyltetrahydrofolate <=> 10-Formyltetrahydrofolate. 5,10-Methenyltetrahydrofolate + H2O <=> 10-Formyltetrahydrofolate + H+ (R01655, EC 3.5.4.9). Catalysed by methylenetetrahydrofolate dehydrogenase (NADP+) / methenyltetrahydrofolate cyclohydrolase: folD.
Step 4: 10-Formyltetrahydrofolate <=> Tetrahydrofolate. Tetrahydrofolate + Formate + ATP <=> ADP + Orthophosphate + 10-Formyltetrahydrofolate (R00943, EC 6.3.4.3). Catalysed by formate--tetrahydrofolate ligase: LVJ83_00580.

## Betaine biosynthesis, choline => betaine (module M00555, complete in this genome)
Step 1: Choline => Betaine aldehyde. Choline + Acceptor <=> Betaine aldehyde + Reduced acceptor (R01025, EC 1.1.99.1). Catalysed by choline dehydrogenase: betA (LVJ83_11590).
Step 2: Betaine aldehyde => Betaine. Betaine aldehyde + NAD+ + H2O <=> Betaine + NADH + 2 H+ (R02565, EC 1.2.1.8). Catalysed by betaine-aldehyde dehydrogenase: LVJ83_05970, betB (LVJ83_11600). Alternatively: Betaine aldehyde + NADP+ + H2O <=> Betaine + NADPH + 2 H+ (R02566, EC 1.2.1.8). Catalysed by betaine-aldehyde dehydrogenase: LVJ83_05970, betB.

## Further reactions
  L-Methionine => S-Adenosyl-L-methionine. Orthophosphate + Diphosphate + S-Adenosyl-L-methionine <=> ATP + L-Methionine + H2O (R00177, EC 2.5.1.6). Catalysed by S-adenosylmethionine synthetase: metK (LVJ83_12575).
  Tetrahydrofolate <=> 5,10-Methylenetetrahydrofolate. [Protein]-S8-aminomethyldihydrolipoyllysine + Tetrahydrofolate <=> Dihydrolipoylprotein + 5,10-Methylenetetrahydrofolate + Ammonia (R04125, EC 2.1.2.10). Catalysed by glycine cleavage system T protein (aminomethyltransferase): gcvT (LVJ83_11205).
  5,10-Methylenetetrahydrofolate <=> Dihydrofolate. dUMP + 5,10-Methylenetetrahydrofolate <=> Dihydrofolate + dTMP (R02101, EC 2.1.1.45). Catalysed by thymidylate synthase: LVJ83_04030.
  Dihydrofolate <=> Tetrahydrofolate. Tetrahydrofolate + NAD+ <=> Dihydrofolate + NADH + H+ (R00936, EC 1.5.1.3). Catalysed by dihydrofolate reductase: LVJ83_09905.
  Dihydrofolate <=> Tetrahydrofolate. Tetrahydrofolate + NADP+ <=> Dihydrofolate + NADPH + H+ (R00939, EC 1.5.1.3). Catalysed by dihydrofolate reductase: LVJ83_09905.
  5,10-Methylenetetrahydrofolate => 5-Methyltetrahydrofolate. 5-Methyltetrahydrofolate + NAD+ <=> 5,10-Methylenetetrahydrofolate + NADH + H+ (R07168, EC 1.5.1.54). Catalysed by methylenetetrahydrofolate reductase (NADH): metF (LVJ83_11775).
  5,10-Methenyltetrahydrofolate => Folinic acid. Folinic acid <=> 5,10-Methenyltetrahydrofolate + H2O (R02300, EC 2.1.2.10). Catalysed by glycine cleavage system T protein (aminomethyltransferase): gcvT.
  5,10-Methenyltetrahydrofolate => Tetrahydrofolate. 5'-Phosphoribosylglycinamide + 5,10-Methenyltetrahydrofolate + H2O <=> 5'-Phosphoribosyl-N-formylglycinamide + Tetrahydrofolate (R04326, EC 2.1.2.2). Catalysed by phosphoribosylglycinamide formyltransferase 1: purN (LVJ83_07025).
  10-Formyltetrahydrofolate => Tetrahydrofolate. 10-Formyltetrahydrofolate + H2O <=> Formate + Tetrahydrofolate (R00944, EC 3.5.1.10). Catalysed by formyltetrahydrofolate deformylase: purU (LVJ83_02280).
  10-Formyltetrahydrofolate <=> Tetrahydrofolate. 10-Formyltetrahydrofolate + 5'-Phosphoribosylglycinamide <=> Tetrahydrofolate + 5'-Phosphoribosyl-N-formylglycinamide (R04325, EC 2.1.2.2). Catalysed by phosphoribosylglycinamide formyltransferase 1: purN.
  10-Formyltetrahydrofolate <=> Tetrahydrofolate. 10-Formyltetrahydrofolate + 1-(5'-Phosphoribosyl)-5-amino-4-imidazolecarboxamide <=> Tetrahydrofolate + 1-(5'-Phosphoribosyl)-5-formamido-4-imidazolecarboxamide (R04560, EC 2.1.2.3). Catalysed by phosphoribosylaminoimidazolecarboxamide formyltransferase / IMP cyclohydrolase: purH (LVJ83_01635).
  Folate => Tetrahydrofolate. Tetrahydrofolate + 2 NAD+ <=> Folate + 2 NADH + 2 H+ (R00937, EC 1.5.1.3). Catalysed by dihydrofolate reductase: LVJ83_09905.
  Folate => Tetrahydrofolate. Tetrahydrofolate + 2 NADP+ <=> Folate + 2 NADPH + 2 H+ (R00940, EC 1.5.1.3). Catalysed by dihydrofolate reductase: LVJ83_09905.
  Folate <=> Dihydrofolate. Dihydrofolate + NAD+ <=> Folate + NADH + H+ (R02235, EC 1.5.1.3). Catalysed by dihydrofolate reductase: LVJ83_09905.
  Folate <=> Dihydrofolate. Dihydrofolate + NADP+ <=> Folate + NADPH + H+ (R02236, EC 1.5.1.3). Catalysed by dihydrofolate reductase: LVJ83_09905.

## Other genes on the map
  gcvP (LVJ83_11170): aminomethyl-transferring glycine dehydrogenase [K00281; EC 1.4.4.2]
  LVJ83_03805: dihydrolipoyl dehydrogenase [K00382; EC 1.8.1.4]
  lpdA (LVJ83_05150): dihydrolipoyl dehydrogenase [K00382; EC 1.8.1.4]
  lpdA (LVJ83_07760): dihydrolipoyl dehydrogenase [K00382; EC 1.8.1.4]
  gcvH (LVJ83_11195): glycine cleavage system H protein [K02437]

## Modules complete in this genome
  Tetrahydrofolate biosynthesis, GTP => THF (M00126)
  C1-unit interconversion, prokaryotes (M00140)
  Betaine biosynthesis, choline => betaine (M00555)
  Glycine cleavage system (M00621)
